Organism: Xanthomonas campestris pv. campestris ATCC 33913, genome GCF_000007145.1 (Gammaproteobacteria); 10 of 11 orthologous groups of one pathway present.

- Gdh, Glucose 1-dehydrogenase (COG1063; EC 1.1.1.47): XCC_RS04890 (WP_016944800.1, 344 aa), XCC_RS10365 (WP_011037159.1, 389 aa), XCC_RS19180 (WP_011038786.1, 387 aa)
  (1) D-glucose + NADP(+) = D-glucono-1,5-lactone + NADPH + H(+). (2) D-glucose + NAD(+) = D-glucono-1,5-lactone + NADH + H(+)
- Gld, Glucose 1-dehydrogenase (COG2303; EC 1.1.5.9): XCC_RS17635 (WP_011038502.1, 556 aa)
  a quinone + D-glucose = D-glucono-1,5-lactone + a quinol
- Gnl, Gluconolactonase (COG3386; EC 3.1.1.17): XCC_RS04215 (WP_019237929.1, 300 aa), XCC_RS09105 (WP_011036919.1, 303 aa), XCC_RS18605 (WP_011038675.1, 305 aa), XCC_RS21325 (WP_011039182.1, 345 aa)
  D-glucono-1,5-lactone + H2O = D-gluconate + H(+)
- GntK, Gluconate kinase (COG3265; EC 2.7.1.12): XCC_RS21145 (WP_012439617.1, 179 aa)
  D-gluconate + ATP = 6-phospho-D-gluconate + ADP + H(+)
- GntF, Gluconate kinase (COG1070; EC 2.7.1.12): XCC_RS09165 (WP_011036931.1, 497 aa)
  D-gluconate + ATP = 6-phospho-D-gluconate + ADP + H(+)
- Gad, Gluconate dehydratase (COG4948; EC 4.2.1.39): XCC_RS09110 (WP_011036920.1, 382 aa), XCC_RS16815 (WP_011038345.1, 451 aa), XCC_RS19725 (WP_011038888.1, 364 aa), XCC_RS21095 (WP_011039138.1, 441 aa), XCC_RS21270 (WP_011039173.1, 419 aa)
  D-gluconate = 2-dehydro-3-deoxy-D-gluconate + H2O
- CutA, Glyceraldehyde dehydrogenase large chain (COG1529; EC 1.2.99.8): XCC_RS05640 (WP_011036291.1, 760 aa), XCC_RS14130 (WP_011037857.1, 735 aa), XCC_RS19215 (WP_011038792.1, 737 aa)
  D-glyceraldehyde + A + H2O = (R)-glycerate + AH2 + H(+)
- CutB, Glyceraldehyde dehydrogenase medium chain (COG1319; EC 1.2.99.8): XCC_RS05645 (WP_165442007.1, 359 aa), XCC_RS14135 (WP_011037858.1, 316 aa)
  D-glyceraldehyde + A + H2O = (R)-glycerate + AH2 + H(+)
- CutC, Glyceraldehyde dehydrogenase small chain (COG2080; EC 1.2.99.8): XCC_RS05650 (WP_011036293.1, 192 aa), XCC_RS14140 (WP_029216838.1, 216 aa)
  D-glyceraldehyde + A + H2O = (R)-glycerate + AH2 + H(+)
- GarK, Glycerate 2-kinase (COG1929; EC 2.7.1.165): XCC_RS21935 (WP_011039287.1, 391 aa)
  (R)-glycerate + ATP = (2R)-2-phosphoglycerate + ADP + H(+)
Not found in this genome: GckA (COG2379)

Pathway or system: Non-phosphorylated Entner-Doudoroff pathway.
